# Secondary metabolism > phenolics > coumarin biosynthesis > coumarin synthase (COSY)

Organism: Magnolia biondii
Source: MapMan bin assignment (PLAZA 5.0)

Genes assigned to this bin (1):
- MBI06_g31400_MAGBIO

Identifier: 9.2.3.1
Parent bin: Secondary metabolism > phenolics > coumarin biosynthesis
